homogalacturonan biosynthesis

Organism: Zea mays NC350
Source: MaizeGDB_E2P2_NC350 E2P2 pathway table (computationally predicted pathway/genome database)

Identifier: PWY-1061
Synonyms: pectin biosynthesis
Pathway class: Primary Cell Wall; Polysaccharide Biosynthesis
Linked pathways: UDP-α-D-galacturonate -> UDP-α-D-galacturonate biosynthesis II (from D-galacturonate) -> UDP-α-D-galacturonate biosynthesis I (from UDP-D-glucuronate)
Evidence in the reference record: experimental
References: PMID 11554482, 11553763, 10482684, 10805450, 15563616

Summary (from the reference record of this pathway):
Homogalacturonan (HGA) is a linear chain of 1,4-linked a-D-galacturonic acid residues in which some of the carboxyl groups are methyl esterified. HGA accounts for up to 60% of the pectin found in primary cell walls of all plants. To synthesize HGA, UDP-galacturonate is formed from UDP-glucuronate in the cytosol. UDP- galacturonate is then transported into the Golgi by a proposed UDP- galacturonate:UMP antiporter. The galacturonate residue is transferred onto a growing HGA chain. Some of the newly added galacturonate residues are methyl esterifed at the C-6 carboxyl group. Vesicles containing the newly synthesized HGA are targeted to and fuse with the plasmamembrane thereby releasing the HGA into the exocellular space for subsequent incorporation into the wall.

Reaction steps:
1. a homogalacturonan + UDP-α-D-galacturonate => a homogalacturonan + UDP (EC 2.4.1.43; 2.4.1.43-RXN)
   enzyme: polygalacturonate 4-alpha-galacturonosyltransferase, encoded by Zm00036ab008980, Zm00036ab014660, Zm00036ab016260, Zm00036ab018150, Zm00036ab020360, Zm00036ab030240, Zm00036ab053770, Zm00036ab055270, Zm00036ab071360, Zm00036ab077850, Zm00036ab104530, Zm00036ab106830, Zm00036ab109590, Zm00036ab114830, Zm00036ab117710, Zm00036ab120880, Zm00036ab122040, Zm00036ab123830, Zm00036ab123840, Zm00036ab133530, Zm00036ab133540, Zm00036ab140110, Zm00036ab148880, Zm00036ab158350, Zm00036ab176180, Zm00036ab200140, Zm00036ab200370, Zm00036ab222570, Zm00036ab234380, Zm00036ab245120, Zm00036ab247410, Zm00036ab250930, Zm00036ab260200, Zm00036ab278450, Zm00036ab286230, Zm00036ab329270, Zm00036ab339620, Zm00036ab341010, Zm00036ab350400, Zm00036ab382840, Zm00036ab383410, Zm00036ab403570, Zm00036ab405900, Zm00036ab407280, Zm00036ab411350, Zm00036ab417180, Zm00036ab427320, Zm00036ab433280, Zm00036ab439780, Zm00036ab444120
2. S-adenosyl-L-methionine + a homogalacturonan => methyl-esterified homogalacturonan + S-adenosyl-L-homocysteine + H+ (EC 2.1.1; RXN-2081)
   no enzyme is linked to this step in the database

Genes (50): Zm00036ab008980, Zm00036ab014660, Zm00036ab016260, Zm00036ab018150, Zm00036ab020360, Zm00036ab030240, Zm00036ab053770, Zm00036ab055270, Zm00036ab071360, Zm00036ab077850, Zm00036ab104530, Zm00036ab106830, Zm00036ab109590, Zm00036ab114830, Zm00036ab117710, Zm00036ab120880, Zm00036ab122040, Zm00036ab123830, Zm00036ab123840, Zm00036ab133530, Zm00036ab133540, Zm00036ab140110, Zm00036ab148880, Zm00036ab158350, Zm00036ab176180, Zm00036ab200140, Zm00036ab200370, Zm00036ab222570, Zm00036ab234380, Zm00036ab245120, Zm00036ab247410, Zm00036ab250930, Zm00036ab260200, Zm00036ab278450, Zm00036ab286230, Zm00036ab329270, Zm00036ab339620, Zm00036ab341010, Zm00036ab350400, Zm00036ab382840, Zm00036ab383410, Zm00036ab403570, Zm00036ab405900, Zm00036ab407280, Zm00036ab411350, Zm00036ab417180, Zm00036ab427320, Zm00036ab433280, Zm00036ab439780, Zm00036ab444120
